Organism: Mus musculus (translated from human by orthology)

Regulation collected from pathway and interaction resources:
- Thrsp (Thyroid hormone-inducible hepatic protein) inhibits [this gene product] [SIGNOR; PMID 20952657]
- Ar (Androgen receptor) regulates transcription of [this gene product] [HTRIdb; PMID 20610535]
- Foxp3 (Forkhead box protein P3) regulates transcription of [this gene product] [HTRIdb; PMID 20554955]
- Binding partners, no direction known: Mid1 [BioGRID, HINT, HPRD; PMID 15070402, 33961781]; Sufu [HINT, HPRD, IntAct, SPIKE; PMID 33961781, 16189514]

Target: Mid1ip1
Identifier: Q9CQ20
Protein name: Mid1-interacting protein 1